UTP and CTP de novo biosynthesis

Organism: Oropetium thomaeum
Source: OthomaeumCyc enzyme list, placed on PMN pathways by enzyme name (computationally predicted pathway/genome database)

Reactions in order:
1. ATP + UMP => ADP + UDP (EC 2.7.4.22, 2.7.4.14; RXN-12002)
   enzyme: UMP kinase, encoded by Oropetium_20150105_08699, Oropetium_20150105_10512, Oropetium_20150105_16895, Oropetium_20150105_10030, Oropetium_20150105_26923, Oropetium_20150105_04398, Oropetium_20150105_23797
2. ATP + UDP => ADP + UTP (EC 2.7.4.6; UDPKIN-RXN)
   no enzyme is linked to this step in the database
3. ATP + UTP + L-glutamine + H2O => 2 H+ + ADP + phosphate + CTP + L-glutamate (EC 6.3.4.2; CTPSYN-RXN)
   enzyme: CTP synthetase, encoded by Oropetium_20150105_21881, Oropetium_20150105_19483, Oropetium_20150105_03826, Oropetium_20150105_11755

Genes (11): Oropetium_20150105_08699, Oropetium_20150105_10512, Oropetium_20150105_16895, Oropetium_20150105_10030, Oropetium_20150105_26923, Oropetium_20150105_04398, Oropetium_20150105_23797, Oropetium_20150105_21881, Oropetium_20150105_19483, Oropetium_20150105_03826, Oropetium_20150105_11755

Identifier: PWY-7176
Pathway class: Pyrimidine Ribonucleotide De Novo Biosynthesis
Part of: superpathway of pyrimidine deoxyribonucleotides de novo biosynthesis; superpathway of pyrimidine ribonucleosides salvage; superpathway of pyrimidine ribonucleotides de novo biosynthesis; superpathway of pyrimidine nucleobases salvage
Linked pathways: UMP -> pyrimidine nucleobases salvage I -> UMP biosynthesis I; CTP -> pyrimidine deoxyribonucleotides de novo biosynthesis I
Evidence in the reference record: experimental

Summary (from the reference record of this pathway):
General Background Pyrimidine and purine nucleotides are found in all living organisms. They are essential components of nucleic acids, and play a crucial role in growth, development and reproduction, as well as in a large number of essential metabolic progressions such as interconversions from sugars to polysaccharides, glycoproteins and phospholipids [PMID 9576794, 12369616, 16024685, 16669783]. The de novo pyrimidine nucleotide biosynthetic pathway (see UMP biosynthesis I) converts hydrogencarbonate, L-glutamine, L-aspartate and 5-phospho-α-D-ribose 1-diphosphate (PRPP) to UMP (UMP). This pathway appears to be one of the most ancient biochemical pathways as it is evolutionary conserved in all species. UMP is subsequently converted to other pyrimidines, as described in this pathway. About This Pathway The de novo biosynthesis of pyrimidine nucleotides starts with UMP, and proceeds via UDP to UTP. CTP is only formed de novo by deamination of UTP. The first enzyme of the pathway, UMP kinase, catalyzes the phosphorylation of UMP to form UDP. The eukaryotic enzyme also catalyzes the phosphorylation of CMP to CDP, and was thus named UMP/CMP kinase [PMID 15604701]. The next enzyme in the pathway, nucleoside diphosphate kinase (NDK), catalyzes a reaction in which the terminal phosphate of a nucleoside-triphosphate is transferred to a nucleoside-diphosphate - in this case, the transfer of a phosphate from the purine ATP to the pyrimidine UDP, forming UTP. The enzyme has a broad substrate specificity, and is involved in the biosynthesis of several nucleoside-triphosphates, including formation of CTP from CDP. In the plant Arabidopsis thaliana the enzyme is encoded by a small gene family and has been demonstrated to mediate polar auxin transport [PMID 15927941] and interact with other proteins conferring stress tolerance [PMID 12506203]. Interconversion between thymidine and cytidine nucleotides is made possible by the glutamine (or ammonia)-dependent enzyme CTP synthase.
